One subsystem of EMBL GEMs Terribacillus aidingensis MP602, a genome-scale metabolic model of Terribacillus aidingensis MP602: 4 reactions and 2 genes.
The model file names no subsystems; reactions are grouped by the subsystem or pathway that their identifiers have in BiGG, VMH, KEGG or MetaCyc, so a group may be only a fragment of its pathway.

- H2O + Nicotinamide adenine dinucleotide + 2-Hydroxy-5-carboxymethylmuconate-Semialdehyde -> 2 H+ + Nicotinamide adenine dinucleotide - reduced + 5-Carboxymethyl-2-hydroxymuconate in the cytosol. 4 carboxy 2 hydroxymuconate 6 semialdehyde dehydrogenase (EC 1.2.1.60), no gene assigned.
- 5-Carboxymethyl-2-hydroxymuconate -> 5-Carboxy-2-oxohept-3-enedioate in the cytosol. 5 carboxymethyl 2 hydroxymuconate delta isomerase (EC 5.3.3.10), no gene assigned.
- 2-Hydroxyhepta-2-4-dienedioate <-> 2-Oxohept-3-ene-1,7-dioate in the cytosol. 2-hydroxyhepta-2,4-diene-1,7-dioate isomerase, encoded by WP_038563756.1.
- H2O + 2-Oxohept-3-ene-1,7-dioate -> 2,4-Dihydroxyhept-2-enedioate in the cytosol. 2-oxo-hept-3-ene-1,7-dioate hydratase (EC 4.2.1.-), encoded by WP_038558423.1.

Genes: WP_038563756.1, WP_038558423.1

Subsystem: Tyrosine metabolism